# Tyrosine metabolism - Lactobacillus ultunensis
KEGG pathway luu00350
Organism: Lactobacillus ultunensis (Prokaryotes > Bacteria > Bacilli > Lactobacillus)
Projected from a reference pathway through KEGG orthologs, so not all of it need apply to this organism.
Class: Metabolism > Amino acid metabolism

Reactions:
  4-Hydroxyphenylacetaldehyde => 4-Hydroxyphenylethanol. 4-Hydroxyphenylethanol + NAD+ <=> 4-Hydroxyphenylacetaldehyde + NADH + H+ (R04304, EC 1.1.1.90). Catalysed by aryl-alcohol dehydrogenase: H4B44_06770.
  Succinate semialdehyde => Succinate. Succinate semialdehyde + NAD+ + H2O <=> Succinate + NADH + H+ (R00713, EC 1.2.1.16). Catalysed by succinate-semialdehyde dehydrogenase / glutarate-semialdehyde dehydrogenase: H4B44_09065.
  Succinate semialdehyde => Succinate. Succinate semialdehyde + NADP+ + H2O <=> Succinate + NADPH + H+ (R00714, EC 1.2.1.16, 1.2.1.79). Catalysed by succinate-semialdehyde dehydrogenase / glutarate-semialdehyde dehydrogenase: H4B44_09065.
  3,4-Dihydroxyphenylethyleneglycol <=> 3,4-Dihydroxymandelaldehyde. 3,4-Dihydroxyphenylethyleneglycol + NAD+ <=> 3,4-Dihydroxymandelaldehyde + NADH + H+ (R04880, EC 1.1.1.1). Catalysed by acetaldehyde dehydrogenase / alcohol dehydrogenase: adhE (H4B44_08975).
